Organism: Homo sapiens
Evidence: text mining, prediction, high-throughput screens or automatic expansion of pathway diagrams; not curated as such by hand

Text-mined or predicted regulation:
- Transcription factors without a cited paper, each regulates transcription of [this gene product]: CEBPA [HOCOMOCO, JASPAR, PAZAR, DoRothEA confidence C]; ETS1, SOX2, TFAP2C [PAZAR, DoRothEA confidence D]; ZBTB11 [ReMap, DoRothEA confidence D]

Intercellular roles and location: intracellular

Target: ZNF391
Identifier: Q9UJN7
Protein name: Zinc finger protein 391